Organism: Poseidonocella pacifica. Proteins placed by automatic annotation (unreviewed entries).

Other members. Genes: acpP (SAMN05421688_0705, A0A1I0VJS6)

Pathway: KDO(2)-lipid A biosynthesis (glycolipid biosynthesis) in Poseidonocella pacifica.
